Organism: Coccidioides immitis RS. Proteins placed by automatic annotation (unreviewed entries).

Sub-pathway: protoheme from protoporphyrin-IX
Step 1 of 1: protoporphyrin ferrochelatase (EC 4.98.1.1). Genes: CIMG_06146 (A0A0E1RWL2)
  heme b + 2 H(+) = protoporphyrin IX + Fe(2+) [RHEA:22584]

Pathway: protoheme biosynthesis (porphyrin-containing compound metabolism) in Coccidioides immitis RS.
